L-cysteine biosynthesis in Larkinella arboricola

Class: Amino-acid biosynthesis. Proteins placed by automatic annotation (unreviewed entries).

Sub-pathway: L-cysteine from L-homocysteine and L-serine
Step 1 of 2: cystathionine beta-synthase (EC 4.2.1.22). Genes: LX87_01095 (A0A327XAT3)
  L-homocysteine + L-serine = L,L-cystathionine + H2O [RHEA:10112]

Sub-pathway: L-cysteine from L-serine
Step 2 of 2: cysteine synthase (EC 2.5.1.47). Genes: LX87_02547 (A0A327WZQ0)
  O-acetyl-L-serine + hydrogen sulfide = L-cysteine + acetate [RHEA:14829]
